Organism: Naumovozyma dairenensis CBS 421. Proteins placed by automatic annotation (unreviewed entries).

Sub-pathway: (R)-mevalonate from acetyl-CoA
Step 3 of 3: hydroxymethylglutaryl-CoA reductase (NADPH) (EC 1.1.1.34). Genes: NDAI0D03170 (NDAI_0D03170, G0WA20)
  (R)-mevalonate + 2 NADP(+) + CoA = (3S)-3-hydroxy-3-methylglutaryl-CoA + 2 NADPH + 2 H(+) [RHEA:15989]

Pathway: (R)-mevalonate biosynthesis (metabolic intermediate biosynthesis) in Naumovozyma dairenensis CBS 421.
